# External stimuli response > virus > virus infection > resistance factor (BTR1)

Organism: Citrus clementina
Source: MapMan bin assignment (PLAZA 5.0)

Genes assigned to this bin (1):
- LOC18045594 (protein BTR1)

Identifier: 26.11.3.2
Parent bin: External stimuli response > virus > virus infection
